Organism: Mus musculus (translated from human by orthology)
Modification: phosphorylation
Evidence: text mining, prediction, high-throughput screens or automatic expansion of pathway diagrams; not curated as such by hand; the effect may be indirect

Proteins and sites reported downstream:
Cdkn1b: Ser10 [REACH; PMID 21840777]; Thr187 [REACH; PMID 21840777]

Upstream protein: Ctsb
Protein name: Cathepsin B